# Citrate cycle (TCA cycle) - Paracoccus aminophilus
KEGG pathway pami00020
Organism: Paracoccus aminophilus (Prokaryotes > Bacteria > Alphaproteobacteria > Paracoccus)
The steps and any description are KEGG's general ones. This genome's genes are matched to them by orthology.
Class: Metabolism > Carbohydrate metabolism

Citrate cycle (TCA cycle, Krebs cycle) (module M00009, complete in this genome)
(1) Acetyl-CoA + Oxaloacetate <=> Citrate. Citrate + CoA <=> Acetyl-CoA + H2O + Oxaloacetate (R00351, EC 2.3.3.1). Catalysed by citrate synthase: JCM7686_2341.
(2) Citrate <=> Isocitrate. Citrate <=> cis-Aconitate + H2O (R01325, EC 4.2.1.3). Catalysed by aconitate hydratase: JCM7686_0938. Then: Isocitrate <=> cis-Aconitate + H2O (R01900, EC 4.2.1.3). Catalysed by aconitate hydratase: JCM7686_0938. Alternatively: Citrate <=> Isocitrate (R01324, EC 4.2.1.3). Catalysed by aconitate hydratase: JCM7686_0938.
(3) Isocitrate => 2-Oxoglutarate. Isocitrate + NADP+ <=> Oxalosuccinate + NADPH + H+ (R01899, EC 1.1.1.42). Catalysed by isocitrate dehydrogenase: JCM7686_2826. Then: Oxalosuccinate <=> 2-Oxoglutarate + CO2 (R00268, EC 1.1.1.42). Catalysed by isocitrate dehydrogenase: JCM7686_2826. Alternatively: Isocitrate + NADP+ <=> 2-Oxoglutarate + CO2 + NADPH + H+ (R00267, EC 1.1.1.42). Catalysed by isocitrate dehydrogenase: JCM7686_2826.
(4) 2-Oxoglutarate + Enzyme N6-(lipoyl)lysine => [Dihydrolipoyllysine-residue succinyltransferase] S-succinyldihydrolipoyllysine. 2-Oxoglutarate + Thiamin diphosphate <=> 3-Carboxy-1-hydroxypropyl-ThPP + CO2 (R00621, EC 1.2.4.2). Catalysed by 2-oxoglutarate dehydrogenase E1 component: JCM7686_2582. Then: 3-Carboxy-1-hydroxypropyl-ThPP + Enzyme N6-(lipoyl)lysine <=> [Dihydrolipoyllysine-residue succinyltransferase] S-succinyldihydrolipoyllysine + Thiamin diphosphate (R03316, EC 1.2.4.2). Catalysed by 2-oxoglutarate dehydrogenase E1 component: JCM7686_2582. Alternatively: 2-Oxoglutarate + Enzyme N6-(lipoyl)lysine <=> [Dihydrolipoyllysine-residue succinyltransferase] S-succinyldihydrolipoyllysine + CO2 (R01700, EC 1.2.4.2). Catalysed by 2-oxoglutarate dehydrogenase E1 component: JCM7686_2582.
(5) [Dihydrolipoyllysine-residue succinyltransferase] S-succinyldihydrolipoyllysine <=> Succinyl-CoA + Enzyme N6-(dihydrolipoyl)lysine. Succinyl-CoA + Enzyme N6-(dihydrolipoyl)lysine <=> CoA + [Dihydrolipoyllysine-residue succinyltransferase] S-succinyldihydrolipoyllysine (R02570, EC 2.3.1.61). Catalysed by 2-oxoglutarate dehydrogenase E2 component (dihydrolipoamide succinyltransferase): JCM7686_2583.
(6) Enzyme N6-(dihydrolipoyl)lysine <=> Enzyme N6-(lipoyl)lysine. Enzyme N6-(dihydrolipoyl)lysine + NAD+ <=> Enzyme N6-(lipoyl)lysine + NADH + H+ (R07618, EC 1.8.1.4). Catalysed by dihydrolipoyl dehydrogenase: JCM7686_2588, JCM7686_3331, JCM7686_2526.
(7) Succinyl-CoA <=> Succinate. ATP + Succinate + CoA <=> ADP + Orthophosphate + Succinyl-CoA (R00405, EC 6.2.1.5). Catalysed by succinyl-CoA synthetase alpha subunit: JCM7686_2580; succinyl-CoA synthetase beta subunit: JCM7686_2578. Alternatively: Succinyl-CoA + Acetate <=> Acetyl-CoA + Succinate (R10343, EC 2.8.3.18). Catalysed by succinyl-CoA:acetate CoA-transferase: JCM7686_0928.
(8) Succinate <=> Fumarate. Quinone + Succinate <=> Hydroquinone + Fumarate (R02164, EC 1.3.5.1). Catalysed by succinate dehydrogenase flavoprotein subunit: JCM7686_2567; succinate dehydrogenase iron-sulfur subunit: JCM7686_2564; succinate dehydrogenase cytochrome b subunit: JCM7686_2569; succinate dehydrogenase membrane anchor subunit: JCM7686_2568.
(9) Fumarate <=> (S)-Malate. (S)-Malate <=> Fumarate + H2O (R01082, EC 4.2.1.2). Catalysed by fumarate hydratase, class II: JCM7686_0865.
(10) (S)-Malate <=> Oxaloacetate. (S)-Malate + NAD+ <=> Oxaloacetate + NADH + H+ (R00342, EC 1.1.1.37). Catalysed by malate dehydrogenase: JCM7686_2576.

Pyruvate oxidation, pyruvate => acetyl-CoA (module M00307, complete in this genome)
(1) Pyruvate + Thiamin diphosphate => 2-(alpha-Hydroxyethyl)thiamine diphosphate. Pyruvate + Thiamin diphosphate <=> 2-(alpha-Hydroxyethyl)thiamine diphosphate + CO2 (R00014, EC 1.2.4.1). Catalysed by pyruvate dehydrogenase E1 component subunit alpha: JCM7686_1055; pyruvate dehydrogenase E1 component subunit beta: JCM7686_1054.
(2) 2-(alpha-Hydroxyethyl)thiamine diphosphate + Enzyme N6-(lipoyl)lysine <=> [Dihydrolipoyllysine-residue acetyltransferase] S-acetyldihydrolipoyllysine + Thiamin diphosphate (R03270, EC 1.2.4.1). Catalysed by pyruvate dehydrogenase E1 component subunit alpha: JCM7686_1055; pyruvate dehydrogenase E1 component subunit beta: JCM7686_1054.
(3) [Dihydrolipoyllysine-residue acetyltransferase] S-acetyldihydrolipoyllysine <=> Acetyl-CoA + Enzyme N6-(dihydrolipoyl)lysine. Acetyl-CoA + Enzyme N6-(dihydrolipoyl)lysine <=> CoA + [Dihydrolipoyllysine-residue acetyltransferase] S-acetyldihydrolipoyllysine (R02569, EC 2.3.1.12). Catalysed by pyruvate dehydrogenase E2 component (dihydrolipoyllysine-residue acetyltransferase): JCM7686_1053.
  Alternative to steps 1-3: Pyruvate => Acetyl-CoA. Pyruvate + CoA + NAD+ <=> Acetyl-CoA + CO2 + NADH + H+ (R00209, EC 1.2.1.104). Catalysed by pyruvate dehydrogenase E1 component subunit alpha: JCM7686_1055; pyruvate dehydrogenase E1 component subunit beta: JCM7686_1054; dihydrolipoyl dehydrogenase: JCM7686_2588, JCM7686_3331, JCM7686_2526; pyruvate dehydrogenase E2 component (dihydrolipoyllysine-residue acetyltransferase): JCM7686_1053.
(4) Enzyme N6-(dihydrolipoyl)lysine <=> Enzyme N6-(lipoyl)lysine. Reaction R07618 (JCM7686_2588, JCM7686_3331, JCM7686_2526), as in step 6 of module M00009.

Further reactions
  Oxaloacetate => Phosphoenolpyruvate. ATP + Oxaloacetate <=> ADP + Phosphoenolpyruvate + CO2 (R00341, EC 4.1.1.49). Catalysed by phosphoenolpyruvate carboxykinase (ATP): JCM7686_0645.
  Pyruvate => Oxaloacetate. ATP + Pyruvate + HCO3- <=> ADP + Orthophosphate + Oxaloacetate (R00344, EC 6.4.1.1). Catalysed by pyruvate carboxylase: JCM7686_0561.

Modules complete in this genome
  Citrate cycle, first carbon oxidation, oxaloacetate => 2-oxoglutarate (M00010)
  Citrate cycle, second carbon oxidation, 2-oxoglutarate => oxaloacetate (M00011)
  Gluconeogenesis, oxaloacetate => fructose-6P (M00003)
  Citrate cycle (TCA cycle, Krebs cycle) (M00009)
  Pyruvate oxidation, pyruvate => acetyl-CoA (M00307)
  Methylcitrate cycle (M00982)
